Novobiocin biosynthesis - Croceiramulus getboli
KEGG pathway cget00401
Organism: Croceiramulus getboli (Prokaryotes > Bacteria > Bacteroidota > Croceiramulus)
Derived from the reference map by orthology, which does not show that the pathway is active here.
Only part of this genome's gene assignments is listed here.
Class: Metabolism > Biosynthesis of other secondary metabolites

Reactions:
* L-Tyrosine <=> 3-(4-Hydroxyphenyl)pyruvate. L-Tyrosine + 2-Oxoglutarate <=> 3-(4-Hydroxyphenyl)pyruvate + L-Glutamate (R00734, EC 2.6.1.9). Catalysed by histidinol-phosphate aminotransferase: hisC (P8624_11745).
